Plant reproduction > gametogenesis > male gametophyt > regulatory protein (DUO3)
Arabidopsis thaliana, MapMan bin assignment (MapMan store resource 532)

Identifier: 28.2.2.3
Parent bin: Plant reproduction > gametogenesis > male gametophyt

Genes assigned to this bin (1):
- DUO3 (Homeodomain-like superfamily protein)
